Organism: Porphyromonas uenonis 60-3
Category: Metabolic
Propagated by homology from PW002049

Description
Fructosamines are compounds that result from glycation reactions between a sugar and a primary amine, followed by isomerization via the Amadori rearrangement. In fructoselysine degradation, fructoselysine firstly converts to 1-[(5-Amino-5-carboxypentyl)amino]-1-deoxyfructose by protein frlC, and then 1-[(5-Amino-5-carboxypentyl)amino]-1-deoxyfructose is transformed to fructoselysine-6-phosphate by fructoselysine kinase which is powered by ATP. Fructoselysine-6-phosphate finally degrades to β-D-Glucose 6-phosphate and L-lysine by fructoselysine 6-phosphate deglycase.

Genes in the diagram
PORUE0001_0374, PORUE0001_0172, PORUE0001_0472

Compounds and other labels in the diagram
1-[(5-Amino-5-carboxypentyl)amino]-1-deoxyfructose; Adenosine diphosphate; Adenosine triphosphate; Fructoselysine; Fructoselysine-6-phosphate; Hydrogen Ion; L-Lysine; Protein; Water; β-D-Glucose 6-phosphate

Pathway: Fructoselysine and Psicoselysine Degradation (PW499536)